Protein sumoylation in Brenthis ino

Class: Protein modification. Proteins placed by automatic annotation (unreviewed entries).

Other members. Genes: BINO364_LOCUS369 (A0A8J9U3D8), BINO364_LOCUS13307 (A0A8J9V0E1), BINO364_LOCUS14566 (A0A8J9V169)
